# BGIOSGA020819 targets

Organism: Oryza sativa Indica Group
Source: PlantRegMap
Method: promoter scan with the factor's binding motif, no further support

Genes with the motif in their promoter (264):
BGIOSGA018675, BGIOSGA034564, BGIOSGA033878, BGIOSGA000950, BGIOSGA023354, BGIOSGA025419, BGIOSGA027815, BGIOSGA003290, BGIOSGA022045, BGIOSGA010819, BGIOSGA030362, BGIOSGA003459, BGIOSGA026612, BGIOSGA011797, BGIOSGA040565, BGIOSGA023374, BGIOSGA030166, BGIOSGA030126, BGIOSGA036689, BGIOSGA003736, BGIOSGA031875, BGIOSGA029421, BGIOSGA011410, BGIOSGA023914, BGIOSGA040031,
BGIOSGA012098, BGIOSGA019270, BGIOSGA029795, BGIOSGA018658, BGIOSGA034566, BGIOSGA008290, BGIOSGA030066, BGIOSGA033446, BGIOSGA022581, BGIOSGA029771, BGIOSGA034705, BGIOSGA031575, BGIOSGA014026, BGIOSGA028350, BGIOSGA007793, BGIOSGA000773, BGIOSGA024889, BGIOSGA024053, BGIOSGA016861, BGIOSGA018552, BGIOSGA038132, BGIOSGA027924, BGIOSGA021527, BGIOSGA012084, BGIOSGA040190,
BGIOSGA018162, BGIOSGA022651, BGIOSGA005425, BGIOSGA037156, BGIOSGA021792, BGIOSGA024299, BGIOSGA014758, BGIOSGA036866, BGIOSGA019211, BGIOSGA036901, BGIOSGA005778, BGIOSGA023965, BGIOSGA022523, BGIOSGA026180, BGIOSGA021777, BGIOSGA027350, BGIOSGA033277, BGIOSGA040630, BGIOSGA023049, BGIOSGA020204, BGIOSGA006304, BGIOSGA022501, BGIOSGA035733, BGIOSGA010888, BGIOSGA027275,
BGIOSGA023527, BGIOSGA005933, BGIOSGA031830, BGIOSGA001361, BGIOSGA001386, BGIOSGA012686, BGIOSGA013561, BGIOSGA010306, BGIOSGA006326, BGIOSGA033877, BGIOSGA017723, BGIOSGA015519, BGIOSGA025124, BGIOSGA022253, BGIOSGA011120, BGIOSGA008586, BGIOSGA034286, BGIOSGA005411, BGIOSGA001469, BGIOSGA017348, BGIOSGA002683, BGIOSGA023548, BGIOSGA014287, BGIOSGA009629, BGIOSGA031142,
BGIOSGA019499, BGIOSGA032875, BGIOSGA032759, BGIOSGA004595, BGIOSGA029635, BGIOSGA017063, BGIOSGA040631, BGIOSGA000341, BGIOSGA020980, BGIOSGA011202, BGIOSGA027444, BGIOSGA030578, BGIOSGA013035, BGIOSGA003903, BGIOSGA032822, BGIOSGA024595, BGIOSGA034888, BGIOSGA040047, BGIOSGA005620, BGIOSGA011812, BGIOSGA029202, BGIOSGA026922, BGIOSGA019609, BGIOSGA001098, BGIOSGA005821,
BGIOSGA023702, BGIOSGA000719, BGIOSGA004143, BGIOSGA009260, BGIOSGA004898, BGIOSGA024275, BGIOSGA025796, BGIOSGA026172, BGIOSGA027190, BGIOSGA024737, BGIOSGA038038, BGIOSGA007660, BGIOSGA006685, BGIOSGA018760, BGIOSGA024245, BGIOSGA008216, BGIOSGA000305, BGIOSGA038390, BGIOSGA026304, BGIOSGA029824, BGIOSGA002580, BGIOSGA015579, BGIOSGA013526, BGIOSGA033937, BGIOSGA033368,
BGIOSGA026204, BGIOSGA026601, BGIOSGA013903, BGIOSGA015958, BGIOSGA016301, BGIOSGA032898, BGIOSGA002121, BGIOSGA005832, BGIOSGA005528, BGIOSGA033574, BGIOSGA015186, BGIOSGA012500, BGIOSGA019402, BGIOSGA012528, BGIOSGA036123, BGIOSGA009537, BGIOSGA012019, BGIOSGA003224, BGIOSGA007455, BGIOSGA036581, BGIOSGA032437, BGIOSGA016931, BGIOSGA023252, BGIOSGA002581, BGIOSGA036095,
BGIOSGA004582, BGIOSGA005259, BGIOSGA013871, BGIOSGA029712, BGIOSGA022337, BGIOSGA035688, BGIOSGA022791, BGIOSGA020175, BGIOSGA012683, BGIOSGA001214, BGIOSGA018327, BGIOSGA038470, BGIOSGA002693, BGIOSGA038064, BGIOSGA030902, BGIOSGA028778, BGIOSGA020810, BGIOSGA003472, BGIOSGA036686, BGIOSGA017281, BGIOSGA014853, BGIOSGA025941, BGIOSGA017308, BGIOSGA019265, BGIOSGA000336,
BGIOSGA007011, BGIOSGA036945, BGIOSGA022535, BGIOSGA011775, BGIOSGA017781, BGIOSGA027352, BGIOSGA017421, BGIOSGA031113, BGIOSGA028561, BGIOSGA017041, BGIOSGA014969, BGIOSGA034336, BGIOSGA028989, BGIOSGA007759, BGIOSGA028057, BGIOSGA031268, BGIOSGA018423, BGIOSGA003019, BGIOSGA011010, BGIOSGA039716, BGIOSGA023587, BGIOSGA005262, BGIOSGA018002, BGIOSGA016378, BGIOSGA025176,
BGIOSGA005634, BGIOSGA039992, BGIOSGA029201, BGIOSGA032435, BGIOSGA025828, BGIOSGA038076, BGIOSGA007337, BGIOSGA001731, BGIOSGA013348, BGIOSGA027154, BGIOSGA018807, BGIOSGA001815, BGIOSGA014946, BGIOSGA001213, BGIOSGA005145, BGIOSGA032638, BGIOSGA019689, BGIOSGA033367, BGIOSGA038114, BGIOSGA023375, BGIOSGA034476, BGIOSGA022727, BGIOSGA038326, BGIOSGA025530, BGIOSGA037172,
BGIOSGA009103, BGIOSGA033163, BGIOSGA028841, BGIOSGA036096, BGIOSGA025360, BGIOSGA022062, BGIOSGA037706, BGIOSGA029530, BGIOSGA034639, BGIOSGA006462, BGIOSGA036780, BGIOSGA006810, BGIOSGA011148, BGIOSGA005899
